D-Arginine and D-ornithine metabolism in Burkholderia phenoliruptrix BR3459a
Subsystem of Path2Models BMID000000142767, a genome-scale metabolic model of Burkholderia phenoliruptrix BR3459a. It holds 3 reactions and 1 gene.
The model assigns no subsystems; reactions are grouped by the KEGG pathway of their KEGG reaction, so a group may be only a fragment of its pathway. Arrows are two-way because the pipeline did not curate directions.

reaction | equation | compartment | EC | gene rule | PMID
D-Arginine:2-oxoglutarate aminotransferase | D-argininium(1+) + a 2-oxocarboxylate <=> 5-guanidino-2-oxopentanoate + a D-amino acid | intracellular | 2.6.1.21 | BUPH_04125 | -
D-Ornithine:2-oxoglutarate aminotransferase | D-ornithinium(1+) + a 2-oxocarboxylate <=> 5-amino-2-oxopentanoic acid zwitterion + a D-amino acid | intracellular | 2.6.1.21 | BUPH_04125 | -
D-Ornithine:oxygen oxidoreductase (deaminating) | NH4(+) + 5-amino-2-oxopentanoic acid zwitterion + hydrogen peroxide <=> D-ornithinium(1+) + H2O + dioxygen | intracellular | 1.4.3.3 | BUPH_04125 | -